Pathway: beta-Alanine metabolism - Lysobacter antibioticus ATCC 29479
KEGG pathway laq00410
Organism: Lysobacter antibioticus ATCC 29479 (Prokaryotes > Bacteria > other Gammaproteobacteria > Lysobacter)
Derived from the reference map by orthology, which does not show that the pathway is active here.
Class: Metabolism > Metabolism of other amino acids

[Reactions]
- Propenoyl-CoA <=> 3-Hydroxypropionyl-CoA. 3-Hydroxypropionyl-CoA <=> Propenoyl-CoA + H2O (R03045, EC 4.2.1.17). Catalysed by 3-hydroxyacyl-CoA dehydrogenase / enoyl-CoA hydratase / 3-hydroxybutyryl-CoA epimerase: GLA29479_4890.
- 3-Oxopropanoate => Acetyl-CoA. 3-Oxopropanoate + CoA + NAD+ <=> Acetyl-CoA + CO2 + NADH + H+ (R00705, EC 1.2.1.18, 1.2.1.27). Catalysed by malonate-semialdehyde dehydrogenase (acetylating) / methylmalonate-semialdehyde dehydrogenase: mmsA (GLA29479_2406).
- 3-Oxopropanoate => Acetyl-CoA. 3-Oxopropanoate + CoA + NADP+ <=> Acetyl-CoA + CO2 + NADPH + H+ (R00706, EC 1.2.1.18). Catalysed by malonate-semialdehyde dehydrogenase (acetylating) / methylmalonate-semialdehyde dehydrogenase: mmsA.
- beta-Alanine <=> 3-Oxopropanoate. beta-Alanine + 2-Oxoglutarate <=> 3-Oxopropanoate + L-Glutamate (R00908, EC 2.6.1.55). Catalysed by taurine---2-oxoglutarate transaminase: GLA29479_2303.
- beta-Alanine => Pantothenate. ATP + (R)-Pantoate + beta-Alanine <=> AMP + Diphosphate + Pantothenate (R02473, EC 6.3.2.1). Catalysed by pantoate--beta-alanine ligase: panC (GLA29479_1442).
- L-Aspartate => beta-Alanine. L-Aspartate <=> beta-Alanine + CO2 (R00489, EC 4.1.1.11). Catalysed by aspartate 1-decarboxylase: panD (GLA29479_1441).
